# Cysteine and methionine metabolism - Thalassotalea fonticola
KEGG pathway tft00270
Organism: Thalassotalea fonticola (Prokaryotes > Bacteria > other Gammaproteobacteria > Thalassotalea)
Genes are placed on KEGG's reference pathway by orthology. The organism may not use every step.
Only part of this genome's gene assignments is listed here.
Class: Metabolism > Amino acid metabolism

Methionine biosynthesis, aspartate => homoserine => methionine (module M00017, partly present)
1) L-Aspartate => 4-Phospho-L-aspartate. ATP + L-Aspartate <=> ADP + 4-Phospho-L-aspartate (R00480, EC 2.7.2.4). Catalysed by bifunctional aspartokinase / homoserine dehydrogenase 1: thrA (RI844_08925); bifunctional aspartokinase / homoserine dehydrogenase 2: metL (RI844_12575).
2) 4-Phospho-L-aspartate => L-Aspartate 4-semialdehyde. Reaction R02291.
3) L-Aspartate 4-semialdehyde <=> L-Homoserine. L-Homoserine + NAD+ <=> L-Aspartate 4-semialdehyde + NADH + H+ (R01773, EC 1.1.1.3). Catalysed by bifunctional aspartokinase / homoserine dehydrogenase 1: thrA; bifunctional aspartokinase / homoserine dehydrogenase 2: metL. Alternatively: L-Homoserine + NADP+ <=> L-Aspartate 4-semialdehyde + NADPH + H+ (R01775, EC 1.1.1.3). Catalysed by bifunctional aspartokinase / homoserine dehydrogenase 1: thrA; bifunctional aspartokinase / homoserine dehydrogenase 2: metL.
4) L-Homoserine <=> O-Succinyl-L-homoserine. Succinyl-CoA + L-Homoserine <=> CoA + O-Succinyl-L-homoserine (R01777, EC 2.3.1.46). Catalysed by homoserine O-succinyltransferase/O-acetyltransferase: metA (RI844_18640).
5) O-Succinyl-L-homoserine => L-Cystathionine. O-Succinyl-L-homoserine + L-Cysteine <=> L-Cystathionine + Succinate (R03260, EC 2.5.1.48). Catalysed by cystathionine gamma-synthase: metB (RI844_12580).
6) From the product of step 3: L-Homoserine => O-Phospho-L-homoserine. ATP + L-Homoserine <=> ADP + O-Phospho-L-homoserine (R01771, EC 2.7.1.39). Catalysed by homoserine kinase: thrB (RI844_08920).
7) O-Phospho-L-homoserine => L-Cystathionine. Reaction R13363.
8) L-Cystathionine => L-Homocysteine. Reaction R01286.
9) L-Homocysteine => L-Methionine. 5-Methyltetrahydrofolate + L-Homocysteine <=> Tetrahydrofolate + L-Methionine (R00946, EC 2.1.1.13). Catalysed by 5-methyltetrahydrofolate--homocysteine methyltransferase: metH (RI844_18645). Alternatively: 5-Methyltetrahydropteroyltri-L-glutamate + L-Homocysteine <=> Tetrahydropteroyltri-L-glutamate + L-Methionine (R04405, EC 2.1.1.14). Catalysed by 5-methyltetrahydropteroyltriglutamate--homocysteine methyltransferase: metE (RI844_12710).

Further reactions
L-Methionine => S-Adenosyl-L-methionine. Orthophosphate + Diphosphate + S-Adenosyl-L-methionine <=> ATP + L-Methionine + H2O (R00177, EC 2.5.1.6). Catalysed by S-adenosylmethionine synthetase: metK (RI844_08620).
5'-Methylthioadenosine => 5-Methylthio-D-ribose. 5'-Methylthioadenosine + H2O <=> Adenine + 5-Methylthio-D-ribose (R01401, EC 3.2.2.9). Catalysed by adenosylhomocysteine nucleosidase: mtnN (RI844_17520).
5'-Methylthioadenosine => S-Methyl-5-thio-D-ribose 1-phosphate. 5'-Methylthioadenosine + Orthophosphate <=> Adenine + S-Methyl-5-thio-D-ribose 1-phosphate (R01402, EC 2.4.2.28). Catalysed by purine-nucleoside/S-methyl-5'-thioadenosine phosphorylase / adenosine deaminase: pgeF (RI844_08030).
S-Adenosyl-L-homocysteine => S-Ribosyl-L-homocysteine. S-Adenosyl-L-homocysteine + H2O <=> S-Ribosyl-L-homocysteine + Adenine (R00194, EC 3.2.2.9). Catalysed by adenosylhomocysteine nucleosidase: mtnN.
L-Serine <=> O-Acetyl-L-serine. L-Serine + Acetyl-CoA <=> O-Acetyl-L-serine + CoA (R00586, EC 2.3.1.30). Catalysed by serine O-acetyltransferase: cysE (RI844_18770).
L-Methionine => Methanethiol. L-Methionine + H2O <=> Methanethiol + Ammonia + 2-Oxobutanoate (R00654, EC 4.4.1.11). Catalysed by methionine-gamma-lyase: megL (RI844_19190).
L-Homoserine => O-Acetyl-L-homoserine. Acetyl-CoA + L-Homoserine <=> CoA + O-Acetyl-L-homoserine (R01776, EC 2.3.1.31). Catalysed by homoserine O-succinyltransferase/O-acetyltransferase: metA.
O-Acetyl-L-homoserine => L-Homocysteine. O-Acetyl-L-homoserine + Thiosulfate + Thioredoxin + H+ <=> L-Homocysteine + Sulfite + Thioredoxin disulfide + Acetate (R02026). Catalysed by cystathionine gamma-synthase: metB.
O-Acetyl-L-homoserine => L-Cystathionine. O-Acetyl-L-homoserine + L-Cysteine <=> L-Cystathionine + Acetate (R03217, EC 2.5.1.48). Catalysed by cystathionine gamma-synthase: metB.
O-Succinyl-L-homoserine => 2-Oxobutanoate. O-Succinyl-L-homoserine + H2O <=> 2-Oxobutanoate + Succinate + Ammonia (R00999, EC 2.5.1.48). Catalysed by cystathionine gamma-synthase: metB.
(S)-2-Aminobutanoate => gamma-L-Glutamyl-L-2-aminobutyrate. ATP + L-Glutamate + (S)-2-Aminobutanoate <=> ADP + Orthophosphate + gamma-L-Glutamyl-L-2-aminobutyrate (R10993, EC 6.3.2.2). Catalysed by glutamate---cysteine ligase: gshA (RI844_07690).
O-Succinyl-L-homoserine => L-Homocysteine. O-Succinyl-L-homoserine + Hydrogen sulfide <=> L-Homocysteine + Succinate (R01288, EC 2.5.1.48). Catalysed by cystathionine gamma-synthase: metB.
3-Sulfino-L-alanine => 3-Sulfinylpyruvate. 3-Sulfino-L-alanine + 2-Oxoglutarate <=> 3-Sulfinylpyruvate + L-Glutamate (R02619, EC 2.6.1.1). Catalysed by aspartate aminotransferase: RI844_11845.
L-Cysteine <=> Mercaptopyruvate. L-Cysteine + 2-Oxoglutarate <=> Mercaptopyruvate + Glutamate (R00896, EC 2.6.1.1). Catalysed by aspartate aminotransferase: RI844_11845.
L-Cysteate <=> 3-Sulfopyruvate. L-Cysteate + 2-Oxoglutarate <=> 3-Sulfopyruvate + L-Glutamate (R02433, EC 2.6.1.1). Catalysed by aspartate aminotransferase: RI844_11845.
O-Phospho-L-serine <=> 3-Phosphonooxypyruvate. O-Phospho-L-serine + 2-Oxoglutarate <=> 3-Phosphonooxypyruvate + L-Glutamate (R04173, EC 2.6.1.52). Catalysed by phosphoserine aminotransferase: serC (RI844_01545).
3-Phosphonooxypyruvate <=> 3-Phospho-D-glycerate. 3-Phospho-D-glycerate + NAD+ <=> 3-Phosphonooxypyruvate + NADH + H+ (R01513, EC 1.1.1.95). Catalysed by D-3-phosphoglycerate dehydrogenase / 2-oxoglutarate reductase: serA (RI844_08565).
(2R)-3-Sulfolactate <=> 3-Sulfopyruvate. (2R)-3-Sulfolactate + NAD+ <=> 3-Sulfopyruvate + NADH + H+ (R07136, EC 1.1.1.37). Catalysed by malate dehydrogenase: mdh (RI844_17720).

Modules complete in this genome
Cysteine biosynthesis, serine => cysteine (M00021)
